Organism: Lotus japonicus
Source: MapMan bin assignment (PLAZA 5.0)

Genes assigned to this bin (2):
- Lj3g0013236
- Lj1g0004010

MapMan bin: Phytohormone action > signalling peptides > NCRP (non-cysteine-rich-peptide) category > CIF-peptide activity > CIF-precursor polypeptide
Identifier: 11.10.1.4.2
Parent bin: Phytohormone action > signalling peptides > NCRP (non-cysteine-rich-peptide) category > CIF-peptide activity
